# Cationic antimicrobial peptide (CAMP) resistance - Vibrio lentus
KEGG pathway vle01503
Organism: Vibrio lentus (Prokaryotes > Bacteria > other Gammaproteobacteria > Vibrio)
Genes are placed on KEGG's reference pathway by orthology. The organism may not use every step.
Class: Human Diseases > Drug resistance: antimicrobial

## Interactions and regulation (reference wiring, genes placed by orthology)
Key: -> activation, -| inhibition, => induced expression, =| repressed expression, --- binding, -+- dissociation, ..> indirect effect, -/- lost interaction, ... state change.
sapA --- ISX51_12710 [sapB]
cpxA -> ISX51_02810 [cpxR]/ISX51_18460 [cpxR]
ISX51_02810 [cpxR]/ISX51_18460 [cpxR] => ISX51_00160 [amiABC]; ISX51_16360 [ldtA_B_C_E]; ISX51_09185 [degP]; ISX51_01570 [dsbA]/ISX51_12245 [dsbA]; ISX51_10475 [PPIA]
ISX51_12700 [sapD] --- ISX51_12710 [sapB]
ISX51_12695 [sapF] --- ISX51_12705 [sapC]
ISX51_01240 [acrA] group (ISX51_01240 [acrA], ISX51_11675 [acrA], ISX51_17185 [acrA], ISX51_17790 [acrA], ISX51_18265 [acrA]) --- vexH group (vexH, ISX51_01245 [acrB], ISX51_17190 [acrB], ISX51_17795 [acrB], ISX51_18270 [acrB])
the complex of ISX51_01240 [acrA] group + vexH group --- tolC group (tolC, ISX51_08340 [tolC], ISX51_19505 [tolC], ISX51_20425 [tolC])
lpxA -> KDO2-lipid A

## Genes
ISX51_22720: phosphoethanolamine--lipid
sapA (ISX51_12715): peptide ABC transporter substrate-binding protein SapA [K19226]
ISX51_12710: ABC transporter permease subunit [K19227]
ISX51_12705: ABC transporter permease subunit [K19228]
ISX51_12700: ATP-binding cassette domain-containing protein [K19229]
ISX51_12695: ATP-binding cassette domain-containing protein [K19230]
cpxA (ISX51_02815): envelope stress sensor histidine kinase CpxA [K07640; EC 2.7.13.3]
ISX51_02810: response regulator [K07662]
ISX51_18460: response regulator transcription factor [K07662]
ISX51_00160: N-acetylmuramoyl-L-alanine amidase [K01448; EC 3.5.1.28]
ISX51_16360: L,D-transpeptidase family protein [K19236]
ISX51_09185: Do family serine endopeptidase [K04771; EC 3.4.21.107]
ISX51_01570: thiol:disulfide interchange protein DsbA/DsbL [K03673; EC 1.8.4.15]
ISX51_12245: thiol:disulfide interchange protein DsbA/DsbL [K03673; EC 1.8.4.15]
ISX51_10475: peptidylprolyl isomerase [K03767; EC 5.2.1.8]
ISX51_01240: efflux RND transporter periplasmic adaptor subunit [K03585]
ISX51_11675: efflux RND transporter periplasmic adaptor subunit [K03585]
ISX51_17185: efflux RND transporter periplasmic adaptor subunit [K03585]
ISX51_17790: efflux RND transporter periplasmic adaptor subunit [K03585]
ISX51_18265: efflux RND transporter periplasmic adaptor subunit [K03585]
ISX51_01245: multidrug efflux RND transporter permease subunit [K18138]
vexH (ISX51_11680): vibriobactin export RND transporter permease subunit VexH [K18138]
ISX51_17190: efflux RND transporter permease subunit [K18138]
ISX51_17795: efflux RND transporter permease subunit [K18138]
ISX51_18270: efflux RND transporter permease subunit [K18138]
ISX51_08340: TolC family protein [K12340]
tolC (ISX51_09145): outer membrane channel protein TolC [K12340]
ISX51_19505: TolC family protein [K12340]
ISX51_20425: TolC family protein [K12340]
tolC (ISX51_21290): outer membrane channel protein TolC [K12340]
lpxA (ISX51_05210): acyl-ACP--UDP-N-acetylglucosamine O-acyltransferase [K00677; EC 2.3.1.129]
